Organism: Acromyrmex echinatior. Proteins placed by automatic annotation (unreviewed entries).

Member: L-serine-phosphatidylethanolamine phosphatidyltransferase (EC 2.7.8.29). Genes: G5I_12565 (F4X2N5)
  a 1,2-diacyl-sn-glycero-3-phosphoethanolamine + L-serine = a 1,2-diacyl-sn-glycero-3-phospho-L-serine + ethanolamine [RHEA:27606]

Pathway: phosphatidylserine biosynthesis (phospholipid metabolism) in Acromyrmex echinatior.
